Organism: Mus musculus (translated from human by orthology)

Regulation collected from pathway and interaction resources:
- Foxp3 (Forkhead box protein P3) regulates transcription of [this gene product] [HTRIdb; PMID 20554955]

Target: Parp16
Identifier: Q7TMM8
Protein name: Protein mono-ADP-ribosyltransferase PARP16